L-tryptophan degradation via kynurenine pathway in Microbacterium saperdae

Class: Amino-acid degradation. Proteins placed by automatic annotation (unreviewed entries).

Sub-pathway: L-kynurenine from L-tryptophan
Step 1 of 2: tryptophan 2,3-dioxygenase (EC 1.13.11.11). Genes: kynA (FB560_0397, A0A543BIZ3)
  L-tryptophan + O2 = N-formyl-L-kynurenine [RHEA:24536]
